Organism: Elaeis guineensis
Source: MapMan bin assignment (PLAZA 5.0)

Genes assigned to this bin (2):
- p5.00_sc00061_p0039
- p5.00_sc00008_p0161

MapMan bin: Chromatin organisation > post-translational histone modification > histone deacetylation > HD1 histone deacetylase family > class-I histone deacetylase activities > SNL-HDA19 histone deacetylase complex > associated component HDC1/Rxt3
Identifier: 12.3.2.1.1.2.5
Parent bin: Chromatin organisation > post-translational histone modification > histone deacetylation > HD1 histone deacetylase family > class-I histone deacetylase activities > SNL-HDA19 histone deacetylase complex
